# Arginine and proline metabolism - Burkholderia anthina
KEGG pathway bann00330
Organism: Burkholderia anthina (Prokaryotes > Bacteria > Betaproteobacteria > Burkholderia)
Genes are placed on KEGG's reference pathway by orthology. The organism may not use every step.
Only part of this genome's gene assignments is listed here.
Class: Metabolism > Amino acid metabolism

Arginine succinyltransferase pathway, arginine => glutamate (module M00879, complete in this genome)
1) L-Arginine => N2-Succinyl-L-arginine. Succinyl-CoA + L-Arginine <=> CoA + N2-Succinyl-L-arginine (R00832, EC 2.3.1.109). Catalysed by arginine N-succinyltransferase: aruF (JFN94_05740), astA (JFN94_05745).
2) N2-Succinyl-L-arginine => N2-Succinyl-L-ornithine. N2-Succinyl-L-arginine + 2 H2O <=> N2-Succinyl-L-ornithine + CO2 + 2 Ammonia (R04189, EC 3.5.3.23). Catalysed by succinylarginine dihydrolase: astB (JFN94_05755).
3) N2-Succinyl-L-ornithine => N-Succinyl-L-glutamate 5-semialdehyde. N2-Succinyl-L-ornithine + 2-Oxoglutarate <=> N-Succinyl-L-glutamate 5-semialdehyde + L-Glutamate (R04217, EC 2.6.1.81). Catalysed by succinylornithine aminotransferase: JFN94_05735.
4) N-Succinyl-L-glutamate 5-semialdehyde => N-Succinyl-L-glutamate. N-Succinyl-L-glutamate 5-semialdehyde + NAD+ + H2O <=> N-Succinyl-L-glutamate + NADH + H+ (R05049, EC 1.2.1.71). Catalysed by succinylglutamic semialdehyde dehydrogenase: astD (JFN94_05750).
5) N-Succinyl-L-glutamate => L-Glutamate. N-Succinyl-L-glutamate + H2O <=> L-Glutamate + Succinate (R00411, EC 3.5.1.96). Catalysed by succinylglutamate desuccinylase: astE (JFN94_05760).

Proline degradation, proline => glutamate (module M00970, complete in this genome)
1) L-Proline => (S)-1-Pyrroline-5-carboxylate. L-Proline + Quinone <=> (S)-1-Pyrroline-5-carboxylate + Hydroquinone (R01253, EC 1.5.5.2). Catalysed by RHH-type transcriptional regulator, proline utilization regulon repressor / proline dehydrogenase / delta 1-pyrroline-5-carboxylate dehydrogenase: putA (JFN94_00540).
2) (S)-1-Pyrroline-5-carboxylate <=> L-Glutamate 5-semialdehyde. L-Glutamate 5-semialdehyde <=> (S)-1-Pyrroline-5-carboxylate + H2O (R03314). Non-enzymatic.
3) L-Glutamate 5-semialdehyde => L-Glutamate. L-Glutamate 5-semialdehyde + NADP+ + H2O <=> L-Glutamate + NADPH + H+ (R13148, EC 1.2.1.88). Catalysed by RHH-type transcriptional regulator, proline utilization regulon repressor / proline dehydrogenase / delta 1-pyrroline-5-carboxylate dehydrogenase: putA.

Polyamine biosynthesis, arginine => agmatine => putrescine => spermidine (module M00133, partly present)
1) L-Arginine => Agmatine. L-Arginine <=> Agmatine + CO2 (R00566, EC 4.1.1.19). Catalysed by arginine decarboxylase: JFN94_12505.
2) Agmatine => Putrescine. Agmatine + H2O <=> Putrescine + Urea (R01157, EC 3.5.3.11). Catalysed by agmatinase: speB (JFN94_06095).
3) New starting compound: S-Adenosyl-L-methionine => S-Adenosylmethioninamine. S-Adenosyl-L-methionine + H+ <=> S-Adenosylmethioninamine + CO2 (R00178, EC 4.1.1.50). Catalysed by S-adenosylmethionine decarboxylase: speD (JFN94_28490).
4) S-Adenosylmethioninamine + Putrescine => Spermidine. Reaction R01920.

Further reactions
  N4-Acetylaminobutanal => 4-Acetamidobutanoate. N4-Acetylaminobutanal + NAD+ + H2O <=> 4-Acetamidobutanoate + NADH + H+ (R05050, EC 1.2.1.3). Catalysed by aldehyde dehydrogenase (NAD+): JFN94_08895, JFN94_12445, JFN94_19945, JFN94_28570.
  gamma-L-Glutamylputrescine => gamma-Glutamyl-gamma-aminobutyraldehyde. gamma-L-Glutamylputrescine + H2O + Oxygen <=> gamma-Glutamyl-gamma-aminobutyraldehyde + Ammonia + Hydrogen peroxide (R07415, EC 1.4.3.-). Catalysed by gamma-glutamylputrescine oxidase: JFN94_28545.
  4-Guanidinobutanoate <=> 4-Aminobutanoate. 4-Guanidinobutanoate + H2O <=> 4-Aminobutanoate + Urea (R01990, EC 3.5.3.7). Catalysed by guanidinobutyrase: speB (JFN94_16730), speB (JFN94_19760).
  L-Arginine => 5-Guanidino-2-oxopentanoate. L-Arginine + Pyruvate <=> 5-Guanidino-2-oxopentanoate + L-Alanine (R08197, EC 2.6.1.84). Catalysed by arginine:pyruvate transaminase: JFN94_23195.
  4-Aminobutyraldehyde => 4-Aminobutanoate. 4-Aminobutyraldehyde + NADP+ + H2O <=> 4-Aminobutanoate + NADPH + H+ (R01986, EC 1.2.1.3). Catalysed by aldehyde dehydrogenase (NAD+): JFN94_08895, JFN94_12445, JFN94_19945, JFN94_28570.
  4-Aminobutyraldehyde => 4-Aminobutanoate. 4-Aminobutyraldehyde + NAD+ + H2O <=> 4-Aminobutanoate + NADH + H+ (R02549, EC 1.2.1.3). Catalysed by aldehyde dehydrogenase (NAD+): JFN94_08895, JFN94_12445, JFN94_19945, JFN94_28570.
  Putrescine => N-Acetylputrescine. Acetyl-CoA + Putrescine <=> CoA + N-Acetylputrescine (R01154, EC 2.3.1.57). Catalysed by diamine N-acetyltransferase: speG (JFN94_16170).
  Creatinine => N-Methylhydantoin. Creatinine + H2O <=> N-Methylhydantoin + Ammonia (R02922, EC 3.5.4.21). Catalysed by cytosine/creatinine deaminase: codA (JFN94_24350).
  L-Glutamate 5-semialdehyde => L-Glutamate. L-Glutamate 5-semialdehyde + NAD+ + H2O <=> L-Glutamate + NADH + H+ (R00245, EC 1.2.1.88). Catalysed by RHH-type transcriptional regulator, proline utilization regulon repressor / proline dehydrogenase / delta 1-pyrroline-5-carboxylate dehydrogenase: putA.
  (S)-1-Pyrroline-5-carboxylate => L-Glutamate. (S)-1-Pyrroline-5-carboxylate + NAD+ + 2 H2O <=> L-Glutamate + NADH + H+ (R00707, EC 1.2.1.88). Catalysed by RHH-type transcriptional regulator, proline utilization regulon repressor / proline dehydrogenase / delta 1-pyrroline-5-carboxylate dehydrogenase: putA.
  L-4-Hydroxyglutamate semialdehyde => L-erythro-4-Hydroxyglutamate. L-erythro-4-Hydroxyglutamate + NADH + H+ <=> L-4-Hydroxyglutamate semialdehyde + NAD+ + H2O (R05051, EC 1.2.1.88). Catalysed by RHH-type transcriptional regulator, proline utilization regulon repressor / proline dehydrogenase / delta 1-pyrroline-5-carboxylate dehydrogenase: putA.
  L-erythro-4-Hydroxyglutamate => (4R)-4-Hydroxy-2-oxoglutarate. L-erythro-4-Hydroxyglutamate + 2-Oxoglutarate <=> (4R)-4-Hydroxy-2-oxoglutarate + L-Glutamate (R05052, EC 2.6.1.1). Catalysed by aspartate aminotransferase: JFN94_26465.
  L-erythro-4-Hydroxyglutamate => (4R)-4-Hydroxy-2-oxoglutarate. D-Aspartate + (4R)-4-Hydroxy-2-oxoglutarate <=> Oxaloacetate + L-erythro-4-Hydroxyglutamate (R05053, EC 2.6.1.21). Catalysed by D-alanine transaminase: JFN94_14825.
  L-1-Pyrroline-3-hydroxy-5-carboxylate => L-erythro-4-Hydroxyglutamate. L-1-Pyrroline-3-hydroxy-5-carboxylate + NAD+ + 2 H2O <=> L-erythro-4-Hydroxyglutamate + NADH + H+ (R04444, EC 1.2.1.88). Catalysed by RHH-type transcriptional regulator, proline utilization regulon repressor / proline dehydrogenase / delta 1-pyrroline-5-carboxylate dehydrogenase: putA.
  L-1-Pyrroline-3-hydroxy-5-carboxylate => L-erythro-4-Hydroxyglutamate. L-1-Pyrroline-3-hydroxy-5-carboxylate + NADP+ + 2 H2O <=> L-erythro-4-Hydroxyglutamate + NADPH + H+ (R04445, EC 1.2.1.88). Catalysed by RHH-type transcriptional regulator, proline utilization regulon repressor / proline dehydrogenase / delta 1-pyrroline-5-carboxylate dehydrogenase: putA.
  1-Pyrroline-2-carboxylate => L-Proline. L-Proline + NAD+ <=> 1-Pyrroline-2-carboxylate + NADH + H+ (R01246, EC 1.5.1.1). Catalysed by 1-piperideine-2-carboxylate/1-pyrroline-2-carboxylate reductase [NAD(P)H]: JFN94_24455.
  1-Pyrroline-2-carboxylate => L-Proline. L-Proline + NADP+ <=> 1-Pyrroline-2-carboxylate + NADPH + H+ (R01249, EC 1.5.1.1). Catalysed by 1-piperideine-2-carboxylate/1-pyrroline-2-carboxylate reductase [NAD(P)H]: JFN94_24455.
  Peptide => L-Proline. Peptide + H2O <=> L-Proline + Peptide (R00135, EC 3.4.11.5). Catalysed by proline iminopeptidase: pip (JFN94_23380).

Modules complete in this genome
  Arginine succinyltransferase pathway, arginine => glutamate (M00879)
  Proline degradation, proline => glutamate (M00970)
